Pentose phosphate pathway in Anaeromyxobacter dehalogenans 2CP-1

Genome GCF_000022145.1 (Myxococcota); 6 of 8 orthologous groups present.

- Zwf, Glucose-6-phosphate dehydrogenase (COG0364; EC 1.1.1.49): A2CP1_RS12635 (WP_012633642.1, 501 aa)
  D-glucose 6-phosphate + NADP(+) = 6-phospho-D-glucono-1,5-lactone + NADPH + H(+)
- Pgl, 6-phosphogluconolactonase (COG0363; EC 3.1.1.31): A2CP1_RS12630 (WP_012633641.1, 243 aa)
  6-phospho-D-glucono-1,5-lactone + H2O = 6-phospho-D-gluconate + H(+)
- Rpe, Ribulose-5-phosphate 3-epimerase (COG0036; EC 5.1.3.1): A2CP1_RS20715 (WP_012528040.1, 224 aa)
  D-ribulose 5-phosphate = D-xylulose 5-phosphate
- RpiB, Ribose 5-phosphate isomerase B (COG0698; EC 5.3.1.6): A2CP1_RS14780 (WP_012634007.1, 147 aa)
  aldehydo-D-ribose 5-phosphate = D-ribulose 5-phosphate
- TktA, Transketolase (COG0021; EC 2.2.1.1): A2CP1_RS01545 (WP_012631726.1, 665 aa)
  D-sedoheptulose 7-phosphate + D-glyceraldehyde 3-phosphate = aldehydo-D-ribose 5-phosphate + D-xylulose 5-phosphate
- TalB, Transaldolase (COG0176; EC 2.2.1.2): A2CP1_RS21205 (WP_015935239.1, 217 aa)
  D-sedoheptulose 7-phosphate + D-glyceraldehyde 3-phosphate = D-erythrose 4-phosphate + beta-D-fructose 6-phosphate
Not found in this genome: Gnd (COG0362), RpiA (COG0120)
